L-methionine biosynthesis via salvage pathway in Zestomonas carbonaria

Class: Amino-acid biosynthesis. Proteins placed by automatic annotation (unreviewed entries).

Sub-pathway: L-methionine from S-methyl-5-thio-alpha-D-ribose 1-phosphate
Step 1 of 6: S-methyl-5-thioribose-1-phosphate isomerase (EC 5.3.1.23). Genes: mtnA (PSEWESI4_04004, A0A7U7ER86)
  5-(methylsulfanyl)-alpha-D-ribose 1-phosphate = 5-(methylsulfanyl)-D-ribulose 1-phosphate [RHEA:19989]
  5-deoxy-alpha-D-ribose 1-phosphate = 5-deoxy-D-ribulose 1-phosphate [RHEA:61296]
Step 2 of 6: methylthioribulose 1-phosphate dehydratase (EC 4.2.1.109). Genes: mtnB_3 (PSEWESI4_04426, A0A7U7IB61)
  5-(methylsulfanyl)-D-ribulose 1-phosphate = 5-methylsulfanyl-2,3-dioxopentyl phosphate + H2O [RHEA:15549]
Step 3 of 6: acireductone synthase (EC 3.1.3.77). Genes: mtnC (PSEWESI4_04428, A0A7U7IC92)
  5-methylsulfanyl-2,3-dioxopentyl phosphate + H2O = 1,2-dihydroxy-5-(methylsulfanyl)pent-1-en-3-one + phosphate [RHEA:21700]
Step 5 of 6: acireductone dioxygenase (Fe(2+)-requiring) (EC 1.13.11.54); acireductone dioxygenase (Ni(2+)-requiring) (EC 1.13.11.53). Genes: mtnD (PSEWESI4_04427, A0A7U7IBC3)
  1,2-dihydroxy-5-(methylsulfanyl)pent-1-en-3-one + O2 = 4-methylsulfanyl-2-oxobutanoate + formate + 2 H(+) [RHEA:24504]
  1,2-dihydroxy-5-(methylsulfanyl)pent-1-en-3-one + O2 = 3-(methylsulfanyl)propanoate + CO + formate + 2 H(+) [RHEA:14161]
